L-isoleucine biosynthesis in candidate division MSBL1 archaeon SCGC-AAA382F02

Class: Amino-acid biosynthesis. Proteins placed by automatic annotation (unreviewed entries).

Sub-pathway: L-isoleucine from 2-oxobutanoate
Step 1 of 4: acetolactate synthase (EC 2.2.1.6). Genes: AKJ53_00640 (A0A133VIP7), AKJ53_00645 (A0A133VIQ0)
  2 pyruvate + H(+) = (2S)-2-acetolactate + CO2 [RHEA:25249]
Step 2 of 4: ketol-acid reductoisomerase (NADP(+)) (EC 1.1.1.86); ketol-acid reductoisomerase [NAD(P)(+)] (EC 1.1.1.383); ketol-acid reductoisomerase (NAD(+)) (EC 1.1.1.382). Genes: ilvC (AKJ53_00650, A0A133VIT1)
  (2R)-2,3-dihydroxy-3-methylbutanoate + NADP(+) = (2S)-2-acetolactate + NADPH + H(+) [RHEA:22068]
  (2R,3R)-2,3-dihydroxy-3-methylpentanoate + NADP(+) = (S)-2-ethyl-2-hydroxy-3-oxobutanoate + NADPH + H(+) [RHEA:13493]
  (2R)-2,3-dihydroxy-3-methylbutanoate + NAD(+) = (2S)-2-acetolactate + NADH + H(+) [RHEA:30627]
Step 3 of 4: dihydroxy-acid dehydratase (EC 4.2.1.9). Genes: ilvD (AKJ53_00655, A0A133VIU1)
  (2R,3R)-2,3-dihydroxy-3-methylpentanoate = (S)-3-methyl-2-oxopentanoate + H2O [RHEA:27694]
  (2R)-2,3-dihydroxy-3-methylbutanoate = 3-methyl-2-oxobutanoate + H2O [RHEA:24809]
